A KEGG organism pathway
Organism: Enterococcus thailandicus (Prokaryotes > Bacteria > Bacilli > Enterococcus)
Genes are placed on KEGG's reference pathway by orthology. The organism may not use every step.

Reaction sequence 1
Step 1: Dimethylallyl diphosphate + Isopentenyl diphosphate => Geranyl diphosphate. Dimethylallyl diphosphate + Isopentenyl diphosphate <=> Diphosphate + Geranyl diphosphate (R01658, EC 2.5.1.1). Catalysed by geranylgeranyl diphosphate synthase, type II: CK496_08765.
Step 2: Geranyl diphosphate + Isopentenyl diphosphate => trans,trans-Farnesyl diphosphate. Geranyl diphosphate + Isopentenyl diphosphate <=> Diphosphate + trans,trans-Farnesyl diphosphate (R02003, EC 2.5.1.10). Catalysed by geranylgeranyl diphosphate synthase, type II: CK496_08765.
Step 3: trans,trans-Farnesyl diphosphate + Isopentenyl diphosphate => Geranylgeranyl diphosphate. trans,trans-Farnesyl diphosphate + Isopentenyl diphosphate <=> Diphosphate + Geranylgeranyl diphosphate (R02061, EC 2.5.1.29). Catalysed by geranylgeranyl diphosphate synthase, type II: CK496_08765.

Reaction sequence 2 (genes listed for only part of it)
Step 1: Acetyl-CoA <=> Acetoacetyl-CoA. 2 Acetyl-CoA <=> CoA + Acetoacetyl-CoA (R00238, EC 2.3.1.9). Catalysed by acetyl-CoA C-acetyltransferase: CK496_05835.
Step 2: Acetoacetyl-CoA + Acetyl-CoA => (S)-3-Hydroxy-3-methylglutaryl-CoA. (S)-3-Hydroxy-3-methylglutaryl-CoA + CoA <=> Acetyl-CoA + H2O + Acetoacetyl-CoA (R01978, EC 2.3.3.10). Catalysed by hydroxymethylglutaryl-CoA synthase: CK496_04170.
Step 3: (S)-3-Hydroxy-3-methylglutaryl-CoA => (R)-Mevalonate. Reaction R02082. No gene is listed for this step.
Step 4: (R)-Mevalonate => (R)-5-Phosphomevalonate. ATP + (R)-Mevalonate <=> ADP + (R)-5-Phosphomevalonate (R02245, EC 2.7.1.36). Catalysed by mevalonate kinase: mvk (CK496_01045).
Step 5: (R)-5-Phosphomevalonate => (R)-5-Diphosphomevalonate. ATP + (R)-5-Phosphomevalonate <=> ADP + (R)-5-Diphosphomevalonate (R03245, EC 2.7.4.2). Catalysed by phosphomevalonate kinase: CK496_01035.
Step 6: (R)-5-Diphosphomevalonate => Isopentenyl diphosphate. ATP + (R)-5-Diphosphomevalonate <=> ADP + Orthophosphate + Isopentenyl diphosphate + CO2 (R01121, EC 4.1.1.33). Catalysed by diphosphomevalonate decarboxylase: mvaD (CK496_01040).
Step 7: Isopentenyl diphosphate <=> Dimethylallyl diphosphate (R01123, EC 5.3.3.2). Catalysed by isopentenyl-diphosphate Delta-isomerase: CK496_01030.

Further reactions
(S)-3-Hydroxy-3-methylglutaryl-CoA <=> (R)-Mevalonate. (R)-Mevalonate + CoA + 2 NAD+ <=> (S)-3-Hydroxy-3-methylglutaryl-CoA + 2 NADH + 2 H+ (R02081, EC 1.1.1.88). Catalysed by hydroxymethylglutaryl-CoA reductase: CK496_04175.
2-C-Methyl-D-erythritol 4-phosphate => 4-(Cytidine 5'-diphospho)-2-C-methyl-D-erythritol. 2-C-Methyl-D-erythritol 4-phosphate + CTP <=> 4-(Cytidine 5'-diphospho)-2-C-methyl-D-erythritol + Diphosphate (R05633, EC 2.7.7.60). Catalysed by 2-C-methyl-D-erythritol 4-phosphate cytidylyltransferase: CK496_08465.
4-(Cytidine 5'-diphospho)-2-C-methyl-D-erythritol => 2-Phospho-4-(cytidine 5'-diphospho)-2-C-methyl-D-erythritol. 4-(Cytidine 5'-diphospho)-2-C-methyl-D-erythritol + ATP <=> 2-Phospho-4-(cytidine 5'-diphospho)-2-C-methyl-D-erythritol + ADP (R05634, EC 2.7.1.148). Catalysed by 4-diphosphocytidyl-2-C-methyl-D-erythritol kinase: CK496_11800.
trans,trans-Farnesyl diphosphate => di-trans,poly-cis-Undecaprenyl diphosphate. trans,trans-Farnesyl diphosphate + 8 Isopentenyl diphosphate <=> di-trans,poly-cis-Undecaprenyl diphosphate + 8 Diphosphate (R06447, EC 2.5.1.31). Catalysed by undecaprenyl diphosphate synthase: CK496_04910.

This pathway is Terpenoid backbone biosynthesis - Enterococcus thailandicus.
KEGG pathway eth00900
Class: Metabolism > Metabolism of terpenoids and polyketides

Terpenoids, also known as isoprenoids, are a large class of natural products consisting of isoprene (C5) units. There are two biosynthetic pathways, the mevalonate pathway and the non-mevalonate pathway or the MEP/DOXP pathway, for the terpenoid building blocks: isopentenyl diphosphate (IPP) and dimethylallyl diphosphate (DMAPP). The action of prenyltransferases then generates higher-order building blocks: geranyl diphosphate (GPP), farsenyl diphosphate (FPP), and geranylgeranyl diphosphate (GGPP), which are the precursors of monoterpenoids (C10), sesquiterpenoids (C15), and diterpenoids (C20), respectively. Condensation of these building blocks gives rise to the precursors of sterols (C30) and carotenoids (C40). The MEP/DOXP pathway is absent in higher animals and fungi, but in green plants the MEP/DOXP and mevalonate pathways co-exist in separate cellular compartments. The MEP/DOXP pathway, operating in the plastids, is responsible for the formation of essential oil monoterpenes and linalyl acetate, some sesquiterpenes, diterpenes, and carotenoids and phytol. The mevalonate pathway, operating in the cytosol, gives rise to triterpenes, sterols, and most sesquiterpenes.

Modules complete in this genome
C10-C20 isoprenoid biosynthesis, bacteria (M00364)
